Selenocysteinyl-tRNA(Sec) biosynthesis in Photobacterium aquimaris

Class: Aminoacyl-tRNA biosynthesis. Proteins placed by automatic annotation (unreviewed entries).

Sub-pathway: L-seryl-tRNA(Sec) from L-serine and tRNA(Sec)
Step 1 of 1: serine--tRNA ligase (EC 6.1.1.11). Genes: serS (PAQU9191_02068, A0A1Y6L2H4)
  tRNA(Sec) + L-serine + ATP = L-seryl-tRNA(Sec) + AMP + diphosphate + H(+) [RHEA:42580]
  tRNA(Ser) + L-serine + ATP = L-seryl-tRNA(Ser) + AMP + diphosphate + H(+) [RHEA:12292]

Sub-pathway: selenocysteinyl-tRNA(Sec) from L-seryl-tRNA(Sec) (bacterial route)
Step 1 of 1: L-seryl-tRNA(Sec) selenium transferase (EC 2.9.1.1). Genes: selA (PAQU9191_03369, A0A1Y6L454)
  L-seryl-tRNA(Sec) + selenophosphate + H(+) = L-selenocysteinyl-tRNA(Sec) + phosphate [RHEA:22728]
